Glutamate metabolism in Spirosoma linguale DSM 74
Subsystem of AGORA2 Spirosoma linguale DSM 74, a genome-scale metabolic model of Spirosoma linguale DSM 74, version 2.01. It holds 8 reactions and 10 genes.

1. glutamate racemase (GLUR), EC 5.1.1.3
   D-Glutamate <=> L-glutamate  (cytosol)
   Genes: 504472.7.2374.peg
   MetaNetX MNXR31606

2. L-Alanine Transaminase (ALATA_L), EC 2.6.1.2
   2-Oxoglutarate + L-alanine <=> L-glutamate + Pyruvate  (cytosol)
   Genes: 504472.7.1916.peg
   Rhea 19456; KEGG R00258; MetaNetX MNXR95698

3. Glutamine Synthetase (GLNS), EC 6.3.1.2
   ATP + L-glutamate + Ammonium => ADP + L-glutamine + H+ + phosphate  (cytosol)
   Genes: 504472.7.2430_19.peg
   Rhea 16172; KEGG R00253; MetaNetX MNXR100024

4. L-Glutamate:NADP+ oxidoreductase (transaminating) (GLUOX), EC 1.4.1.13
   2 L-glutamate + NADP+ <=> 2-Oxoglutarate + L-glutamine + H+ + NADPH  (cytosol)
   Genes: g.1845.peg.1369 and g.1845.peg.1020
   MetaNetX MNXR31609

5. glutamate synthase (NADH2) (GLUSx), EC 1.4.1.13
   2-Oxoglutarate + L-glutamine + H+ + NADH => 2 L-glutamate + NAD+  (cytosol)
   Genes: 504472.7.2316_1.peg or 504472.7.2317_2.peg
   MetaNetX MNXR31608

6. glutamate synthase (NADPH) (GLUSy), EC 1.4.1.13
   2-Oxoglutarate + L-glutamine + H+ + NADPH => 2 L-glutamate + NADP+  (cytosol)
   Genes: 504472.5.peg.2461 or 504472.5.peg.2462

7. 1-pyrroline-5-carboxylate dehydrogenase (P5CD), EC 1.5.1.12
   1-Pyrroline-5-carboxylate + 2 H2O + NAD+ => L-glutamate + H+ + NADH  (cytosol)
   Genes: g.1845.peg.5809
   MetaNetX MNXR69619

8. 1-pyrroline-5-carboxylate dehydrogenase (PUTA3), EC 1.5.1.12
   L-Glutamate 5-semialdehyde + H2O + NAD+ => L-glutamate + 2 H+ + NADH  (cytosol)
   Genes: g.1845.peg.5809
   MetaNetX MNXR32297

Genes: 504472.7.1916.peg, 504472.7.2430_19.peg, g.1845.peg.1369, g.1845.peg.1020, 504472.7.2374.peg, 504472.7.2316_1.peg, 504472.7.2317_2.peg, 504472.5.peg.2461, 504472.5.peg.2462, g.1845.peg.5809